A KEGG organism pathway
Organism: Amycolatopsis roodepoortensis (Prokaryotes > Bacteria > Actinomycetota > Amycolatopsis)
The steps and any description are KEGG's general ones. This genome's genes are matched to them by orthology.

Reactions:
* Anthraniloyl-CoA => 2-Methylquinolin-4-ol. Anthraniloyl-CoA + 2 Malonyl-CoA <=> 2-Methylquinolin-4-ol + 3 CO2 + 3 CoA (R12049, EC 2.3.1.-). Catalysed by acyl carrier protein: NQK81_05950, NQK81_37695, NQK81_40190, NQK81_42645.
* O-Phospho-L-serine => N-[(2S)-2-Amino-2-carboxyethyl]-L-glutamate. O-Phospho-L-serine + L-Glutamate <=> N-[(2S)-2-Amino-2-carboxyethyl]-L-glutamate + Orthophosphate (R11705, EC 2.5.1.140). Catalysed by N-(2-amino-2-carboxyethyl)-L-glutamate synthase: sbnA (NQK81_39475).

Name of this pathway: Biosynthesis of various antibiotics - Amycolatopsis roodepoortensis
KEGG pathway aroo00998
Class: Metabolism > Biosynthesis of other secondary metabolites
